Prephenate biosynthesis in Thermochaetoides thermophila DSM 1495

Class: Metabolic intermediate biosynthesis. Proteins placed by automatic annotation (unreviewed entries).

Sub-pathway: prephenate from chorismate
Step 1 of 1: chorismate mutase (EC 5.4.99.5). Genes: CTHT_0034520 (G0S6D4)
  chorismate = prephenate [RHEA:13897]
